One subsystem of EMBL GEMs Rappaport israeli B08008, a genome-scale metabolic model of Rappaport israeli B08008: 64 reactions and 26 genes.
The model file names no subsystems; reactions are grouped by the subsystem or pathway that their identifiers have in BiGG, VMH, KEGG or MetaCyc, so a group may be only a fragment of its pathway.

reaction | equation | compartment | EC | gene rule | PMID
Adenylate kinase | AMP + ATP <-> 2 ADP | cytosol | 2.7.4.3 | WP_072281686.1 | -
ADPribose diphosphatase | ADPribose + H2O -> AMP + 2 H+ + Alpha-D-Ribose 5-phosphate | cytosol | 3.6.1.13 | WP_072281467.1 or WP_072281854.1 | -
ATP amine hydrolysis (spontaneous) | ATP + H+ + H2O -> ITP + Ammonium | cytosol | 3.5.4.18 | none (spontaneous) | -
Nucleoside triphosphate pyrophosphorylase (itp) | H2O + ITP -> H+ + IMP + Diphosphate | cytosol | 3.6.1.8 | WP_072281918.1 | -
5'-nucleotidase (IMP) | H2O + IMP -> Inosine + Phosphate | cytosol | 3.1.3.5 | WP_072281885.1 | -
Purine-nucleoside phosphorylase (Inosine) | Inosine + Phosphate <-> Hypoxanthine + Alpha-D-Ribose 1-phosphate | cytosol | 2.4.2.15 | WP_072280869.1 | -
Hypoxanthine phosphoribosyltransferase (Hypoxanthine) | Hypoxanthine + 5-Phospho-alpha-D-ribose 1-diphosphate -> IMP + Diphosphate | cytosol | 2.4.2.8 | WP_072281566.1 | -
Purine-nucleoside phosphorylase (Deoxyinosine) | Deoxyinosine + Phosphate <-> 2-Deoxy-D-ribose 1-phosphate + Hypoxanthine | cytosol | 2.4.2.4 | WP_072280869.1 | -
Deoxyuridine phosphorylase | Deoxyuridine + Phosphate <-> 2-Deoxy-D-ribose 1-phosphate + Uracil | cytosol | 2.4.2.4 | WP_072280869.1 | -
Purine-nucleoside phosphorylase (Deoxyadenosine) | Deoxyadenosine + Phosphate <-> 2-Deoxy-D-ribose 1-phosphate + Adenine | cytosol | 2.4.2.1 | WP_072280869.1 | -
Purine-nucleoside phosphorylase (Deoxyguanosine) | Deoxyguanosine + Phosphate <-> 2-Deoxy-D-ribose 1-phosphate + Guanine | cytosol | 2.4.2.4 | WP_072280869.1 | -
Thymidine phosphorylase | Phosphate + Thymidine <-> 2-Deoxy-D-ribose 1-phosphate + Thymine | cytosol | 2.4.2.4 | - | -
Guanine phosphoribosyltransferase | Guanine + 5-Phospho-alpha-D-ribose 1-diphosphate -> GMP + Diphosphate | cytosol | 2.4.2.8 | WP_072281566.1 or WP_072281661.1 | -
Guanylate kinase (GMP:ATP) | ATP + GMP <-> ADP + GDP | cytosol | 2.7.4.8 | WP_072281417.1 | -
5'-nucleotidase (GMP) | GMP + H2O -> Guanosine + Phosphate | cytosol | 3.1.3.5 | WP_072281885.1 | -
Purine-nucleoside phosphorylase (Guanosine) | Guanosine + Phosphate <-> Guanine + Alpha-D-Ribose 1-phosphate | cytosol | 2.4.2.15 | WP_072280869.1 | -
Purine-nucleoside phosphorylase (Adenosine) | Adenosine + Phosphate <-> Adenine + Alpha-D-Ribose 1-phosphate | cytosol | 2.4.2.1 | WP_072280869.1 | -
Adenine phosphoribosyltransferase | Adenine + 5-Phospho-alpha-D-ribose 1-diphosphate -> AMP + Diphosphate | cytosol | 2.4.2.8 | WP_072281661.1 | -
Purine-nucleoside phosphorylase (Xanthosine) | Phosphate + Xanthosine <-> Alpha-D-Ribose 1-phosphate + Xanthine | cytosol | 2.4.2.1 | WP_072280869.1 | -
Xanthine phosphoribosyltransferase | 5-Phospho-alpha-D-ribose 1-diphosphate + Xanthine -> Diphosphate + Xanthosine 5'-phosphate | cytosol | 2.4.2.8 | - | -
5'-nucleotidase (XMP) | H2O + Xanthosine 5'-phosphate -> Phosphate + Xanthosine | cytosol | 3.1.3.5 | WP_072281885.1 | -
Uracil phosphoribosyltransferase | 5-Phospho-alpha-D-ribose 1-diphosphate + Uracil -> Diphosphate + UMP | cytosol | 2.4.2.9 | WP_072281442.1 | -
5'-nucleotidase (UMP) | H2O + UMP -> Phosphate + Uridine | cytosol | 3.1.3.5 | WP_072281885.1 | -
Uridine kinase (GTP:Uridine) | GTP + Uridine -> GDP + H+ + UMP | cytosol | 2.7.1.48 | - | -
UMP kinase | ATP + UMP <-> ADP + UDP | cytosol | 2.7.4.4 | WP_072282044.1 | -
Cytosine deaminase | Cytosine + H+ + H2O -> Ammonium + Uracil | cytosol | 3.5.4.1 | WP_072281120.1 | -
Deoxyadenylate kinase | ATP + DAMP <-> ADP + DADP | cytosol | 2.7.4.3 | WP_072281686.1 or WP_072281713.1 | -
Diguanylate cyclase | 2 GTP -> 2 Diphosphate + Cyclic diguanosine monophosphate | cytosol | - | WP_072281066.1 or WP_072281584.1 or WP_072281601.1 or WP_072282086.1 or WP_072282115.1 | -
GTP amine hydrolysis (spontaneous) | GTP + H+ + H2O -> Ammonium + XTP | cytosol | - | none (spontaneous) | -
Nucleoside triphosphate pyrophosphorylase (xtp) | H2O + XTP -> H+ + Diphosphate + Xanthosine 5'-phosphate | cytosol | 3.6.1.66 | WP_072281918.1 | -
Linear diguanylate phosphodiesterase | H2O + 5-Phosphoguanylyl(3->5)guanosine -> 2 GMP + H+ | cytosol | - | - | -
Nicotinate-nucleotide adenylyltransferase | ATP + H+ + Nicotinate D-ribonucleotide <-> Deamino-NAD+ + Diphosphate | cytosol | 2.7.7.18 | WP_072280867.1 | -
5'-nucleotidase (CMP) | CMP + H2O -> Cytidine + Phosphate | cytosol | 3.1.3.91 | WP_072281885.1 | -
Cytidine deaminase | Cytidine + H+ + H2O -> Ammonium + Uridine | cytosol | 3.5.4.5 | WP_072281542.1 | -
5'-nucleotidase (dAMP) | DAMP + H2O -> Deoxyadenosine + Phosphate | cytosol | 3.1.3.89 | WP_072281885.1 | -
5'-nucleotidase (AMP) | AMP + H2O -> Adenosine + Phosphate | cytosol | 3.1.3.5 | WP_072281885.1 | -
Nucleoside triphosphate pyrophosphorylase (gtp) | GTP + H2O -> GMP + H+ + Diphosphate | cytosol | 3.6.1.8 | WP_072281467.1 | -
Nucleoside triphosphate pyrophosphorylase (ctp) | CTP + H2O -> CMP + H+ + Diphosphate | cytosol | 3.6.1.8 | WP_072281467.1 | -
Pyruvate kinase(2) | H+ + Phosphoenolpyruvate + UDP -> Pyruvate + UTP | cytosol | 2.7.1.40 | - | -
Pyruvate kinase(3) | GDP + H+ + Phosphoenolpyruvate -> GTP + Pyruvate | cytosol | 2.7.1.40 | - | -
Ribonucleoside-diphosphate reductase (ADP) | ADP + Reduced thioredoxin -> DADP + H2O + Oxidized thioredoxin | cytosol | 1.17.4.1 | WP_072281465.1 or (WP_072281478.1 and WP_072281503.1) or (WP_072281465.1 and WP_072281478.1 and WP_072281503.1) | -
Ribonucleoside-diphosphate reductase (GDP) | GDP + Reduced thioredoxin -> DGDP + H2O + Oxidized thioredoxin | cytosol | 1.17.4.1 | WP_072281465.1 or (WP_072281478.1 and WP_072281503.1) or (WP_072281465.1 and WP_072281478.1 and WP_072281503.1) | -
Deoxyguanylate kinase (dGMP:ATP) | ATP + DGMP <-> ADP + DGDP | cytosol | 2.7.4.8 | WP_072281417.1 | -
Nucleoside-diphosphate kinase (ATP:dGDP) | ATP + DGDP <-> ADP + DGTP | cytosol | 2.7.4.6 | - | -
Nucleoside triphosphate pyrophosphorylase (dgtp) | DGTP + H2O -> DGMP + H+ + Diphosphate | cytosol | 3.6.1.19 | WP_072281467.1 | -
5'-nucleotidase (dGMP) | DGMP + H2O -> Deoxyguanosine + Phosphate | cytosol | 3.1.3.89 | WP_072281885.1 | -
Ribonucleoside-diphosphate reductase (CDP) | CDP + Reduced thioredoxin -> DCDP + H2O + Oxidized thioredoxin | cytosol | 1.17.4.1 | WP_072281465.1 or (WP_072281478.1 and WP_072281503.1) or (WP_072281465.1 and WP_072281478.1 and WP_072281503.1) | -
Nucleoside-diphosphate kinase (ATP:dCDP) | ATP + DCDP <-> ADP + DCTP | cytosol | 2.7.4.6 | - | -
DCTP deaminase | DCTP + H+ + H2O -> DUTP + Ammonium | cytosol | 3.5.4.13 | WP_072281419.1 | -
DUTP diphosphatase | DUTP + H2O -> DUMP + H+ + Diphosphate | cytosol | 3.6.1.23 | WP_072280949.1 | -
5'-nucleotidase (dUMP) | DUMP + H2O -> Deoxyuridine + Phosphate | cytosol | 3.1.3.89 | WP_072281885.1 | -
Thymidylate synthase | DUMP + 5,10-Methylenetetrahydrofolate -> 7,8-Dihydrofolate + DTMP | cytosol | 2.1.1.45 | WP_072281128.1 | -
DTMP kinase | ATP + DTMP <-> ADP + DTDP | cytosol | 2.7.4.9 | - | -
Nucleoside-diphosphate kinase (ATP:dTDP) | ATP + DTDP <-> ADP + DTTP | cytosol | 2.7.4.6 | - | -
5'-nucleotidase (dTMP) | DTMP + H2O -> Phosphate + Thymidine | cytosol | 3.1.3.89 | WP_072281885.1 | -
Uridylate kinase (dUMP) | ATP + DUMP <-> ADP + DUDP | cytosol | 2.7.4.9 | WP_072282044.1 | -
Nucleoside triphosphate pyrophosphorylase (dctp) | DCTP + H2O -> DCMP + H+ + Diphosphate | cytosol | 3.6.1.65 | WP_072281467.1 | -
5'-nucleotidase (dCMP) | DCMP + H2O -> Deoxycytidine + Phosphate | cytosol | 3.1.3.89 | WP_072281885.1 | -
Deoxycytidine deaminase | Deoxycytidine + H+ + H2O -> Deoxyuridine + Ammonium | cytosol | 3.5.4.5 | WP_072281542.1 | -
Ribonucleoside-diphosphate reductase (UDP) | Reduced thioredoxin + UDP -> DUDP + H2O + Oxidized thioredoxin | cytosol | 1.17.4.1 | WP_072281465.1 or (WP_072281478.1 and WP_072281503.1) or (WP_072281465.1 and WP_072281478.1 and WP_072281503.1) | -
Ribonucleoside triphosphate reductase  ATP | ATP + Reduced thioredoxin -> DATP + H2O + Oxidized thioredoxin | cytosol | 1.17.4.2 | - | -
DATP amine hydrolysis (spontaneous) | DATP + H+ + H2O -> DITP + Ammonium | cytosol | - | none (spontaneous) | -
Nucleoside triphosphate pyrophosphorylase (ditp) | DITP + H2O -> DIMP + H+ + Diphosphate | cytosol | 3.6.1.66 | WP_072281918.1 | -
5'-nucleotidase (dIMP) | DIMP + H2O -> Deoxyinosine + Phosphate | cytosol | - | WP_072281885.1 | -

Subsystem: Nucleotide Salvage Pathway